MapMan bin: Multi-process regulation > circadian clock system > evening element regulation > Evening Complex (EC)
Species: Oryza alta
Database: MapMan bin assignment (PLAZA 5.0)
Identifier: 27.1.6.3
Parent bin: Multi-process regulation > circadian clock system > evening element regulation
Child terms with annotated genes: Multi-process regulation > circadian clock system > evening element regulation > Evening Complex (EC) > component LUX (2); Multi-process regulation > circadian clock system > evening element regulation > Evening Complex (EC) > component ELF3 (4); Multi-process regulation > circadian clock system > evening element regulation > Evening Complex (EC) > component ELF4 (7)

Multi-process regulation > circadian clock system > evening element regulation > Evening Complex (EC) > component LUX (2):
- GWHGAZTO059465
- GWHGAZTO007157

Multi-process regulation > circadian clock system > evening element regulation > Evening Complex (EC) > component ELF3 (4):
GWHGAZTO003423, GWHGAZTO036877, GWHGAZTO055784, GWHGAZTO085763

Multi-process regulation > circadian clock system > evening element regulation > Evening Complex (EC) > component ELF4 (7):
- GWHGAZTO048205
- GWHGAZTO048226
- GWHGAZTO048227
- GWHGAZTO074682
- GWHGAZTO064797
- GWHGAZTO094795
- GWHGAZTO012769
